One subsystem of EMBL GEMs Thermodesulforhabdus norvegica DSM 9990, a genome-scale metabolic model of Thermodesulforhabdus norvegica DSM 9990: 4 reactions and 2 genes.
The model file names no subsystems; reactions are grouped by the subsystem or pathway that their identifiers have in BiGG, VMH, KEGG or MetaCyc, so a group may be only a fragment of its pathway.

reaction | equation | compartment | EC | gene rule | PMID
Adenosylhomocysteinase | S-Adenosyl-L-homocysteine + H2O <-> Adenosine + L-Homocysteine | cytosol | 3.3.1.1 | WP_093396306.1 | -
Methionine synthase | 5-Methyltetrahydrofolate + L-Homocysteine -> H+ + L-Methionine + 5,6,7,8-Tetrahydrofolate | cytosol | 2.1.1.13 | - | -
Methionine adenosyltransferase | ATP + H2O + L-Methionine -> S-Adenosyl-L-methionine + Phosphate + Diphosphate | cytosol | 2.5.1.6 | WP_093396308.1 | -
Cytosine 5 methyltransferase | S-Adenosyl-L-methionine + Cytosine <-> S-Adenosyl-L-homocysteine + H+ + 5-Methylcytosine | cytosol | 2.1.1.37 | - | -

Genes: WP_093396306.1, WP_093396308.1

Subsystem: Methionine Metabolism